# Solute transport > carrier-mediated transport > APC superfamily > NCS-1 family > nucleobase cation transporter (PLUTO)

Organism: Setaria viridis
Source: MapMan bin assignment (PLAZA 5.0)

Genes assigned to this bin (2):
- LOC117837114 (purine-uracil permease NCS1)
- LOC117850210 (purine-uracil permease NCS1)

Identifier: 24.2.3.2.1
Parent bin: Solute transport > carrier-mediated transport > APC superfamily > NCS-1 family
